Cholesterol biosynthesis in Prunella himalayana

Class: Steroid biosynthesis. Proteins placed by automatic annotation (unreviewed entries).

Member: diphosphomevalonate decarboxylase (EC 4.1.1.33). Genes: Mvd (PRUHIM_R09876, A0A7K5R9H8)
  (R)-5-diphosphomevalonate + ATP = isopentenyl diphosphate + ADP + CO2 + phosphate [RHEA:23732]
Member: 7-dehydrocholesterol reductase (EC 1.3.1.21). Genes: Dhcr7 (PRUHIM_R04623, A0A7K5QQW5)
  cholesterol + NADP(+) = 7-dehydrocholesterol + NADPH + H(+) [RHEA:23984]
  7-dehydrodesmosterol + NADPH + H(+) = desmosterol + NADP(+) [RHEA:46740]
Member: Delta(14)-sterol reductase (EC 1.3.1.70). Genes: Lbr (PRUHIM_R01874, A0A7K5QJ50)
  5alpha-cholest-8,14-dien-3beta-ol + NADPH + H(+) = 5alpha-cholest-8-en-3beta-ol + NADP(+) [RHEA:46456]
  4,4-dimethyl-5alpha-cholesta-8,24-dien-3beta-ol + NADP(+) = 4,4-dimethyl-5alpha-cholesta-8,14,24-trien-3beta-ol + NADPH + H(+) [RHEA:18561]
  4,4-dimethyl-8,14-cholestadien-3beta-ol + NADPH + H(+) = 4,4-dimethyl-5alpha-cholest-8-en-3beta-ol + NADP(+) [RHEA:46812]
